Pyridoxine 5'-phosphate biosynthesis in Anopheles aquasalis

Class: Cofactor biosynthesis. Proteins placed by automatic annotation (unreviewed entries).

Sub-pathway: pyridoxine 5'-phosphate from D-erythrose 4-phosphate
Step 3 of 5: phosphoserine transaminase (EC 2.6.1.52). Genes: T1E7S4
  4-(phosphooxy)-L-threonine + 2-oxoglutarate = (R)-3-hydroxy-2-oxo-4-phosphooxybutanoate + L-glutamate [RHEA:16573]
  O-phospho-L-serine + 2-oxoglutarate = 3-phosphooxypyruvate + L-glutamate [RHEA:14329]
